Cysteine biosynthesis in Halosimplex rubrum R27

Genome GCF_013415885.1 (Euryarchaeota); 3 of 8 orthologous groups present.

- CysH, Phosphoadenylyl sulfate (PAPS) reductase (COG0175; EC 1.8.4.8): HZS55_RS20630 (WP_179909415.1, 323 aa)
  [thioredoxin]-disulfide + sulfite + adenosine 3',5'-bisphosphate + 2 H(+) = [thioredoxin]-dithiol + 3'-phosphoadenylyl sulfate
- CysI, Sulfite reductase beta subunit (hemoprotein) (COG0155; EC 1.8.1.2): HZS55_RS01900 (WP_179910076.1, 588 aa), HZS55_RS04890 (WP_179910614.1, 591 aa), HZS55_RS06930 (WP_179910977.1, 582 aa)
  hydrogen sulfide + 3 NADP(+) + 3 H2O = sulfite + 3 NADPH + 4 H(+)
- CysK, Cysteine synthase (COG0031; EC 2.5.1.47): HZS55_RS07600 (WP_179911096.1, 317 aa), HZS55_RS16750 (WP_179908716.1, 301 aa)
  O-acetyl-L-serine + hydrogen sulfide = L-cysteine + acetate
Not found in this genome: CysN (COG2895), MET3 (COG2046), CysC (COG0529), CysJ (COG0369), CysE (COG1045)
